# Ligilactobacillus murinus XYW20210915001

Carbohydrate-active enzymes of this genome, by CAZy family (locus or protein name [GenBank protein]).
Taxonomy ID: 1622
Lineage: cellular organisms; Bacteria; Bacillati; Bacillota; Bacilli; Lactobacillales; Lactobacillaceae; Ligilactobacillus
Glycoside Hydrolases (GH) in 22 proteins; GlycosylTransferases (GT) in 27 proteins; Carbohydrate Esterases (CE) in 2 proteins; Carbohydrate-Binding Modules (CBM) in 8 proteins

GH1
  SC831_01285 [XKR00949.1]
  SC831_06860 (LacG) [XKQ99954.1]
  SC831_10805 [XKR00648.1]
  SC831_08870 [XKR00303.1]
GH2
  SC831_03115 [XKR01235.1]
GH4
  SC831_10655 [XKR00619.1]
GH13
  SC831_01520 (TreC) [XKR00981.1]
  SC831_08275 [XKR00202.1]
  SC831_02635 (fragment) [XKR01166.1]
  SC831_10145 [XKR00529.1]
GH25+GH53
  SC831_00835 [XKR00862.1]
GH32
  SC831_09865 [XKR00476.1]
  SC831_10205 [XKR00539.1]
GH36
  SC831_03155 [XKR01242.1]
GH65
  SC831_10510 [XKR00592.1]
GH73
  SC831_07905 [XKR00135.1]
GH73+CBM50+CBM50+CBM50+CBM50+CBM50+CBM50+CBM50
  SC831_02990 [XKR01211.1]
GH170
  SC831_06560 (fragment) [XKR01759.1]
GT2
  SC831_00750 [XKR00846.1]
  SC831_00635 [XKR00826.1]
  SC831_00740 [XKR00845.1]
  SC831_00680 [XKR00835.1]
  SC831_06090 [XKQ99816.1]
GT4
  SC831_02405 [XKR01137.1]
  SC831_02410 [XKR01138.1]
  SC831_10990 (GtfA) [XKR00684.1]
  SC831_00675 [XKR00834.1]
GT5
  SC831_02625 (GlgA) [XKR01164.1]
GT8
  SC831_10985 (GtfB) [XKR00683.1]
GT14
  SC831_00695 [XKR00838.1]
GT26
  SC831_01890 [XKR01039.1]
GT28
  SC831_03880 (MurG) [XKR01372.1]
GT32
  SC831_06095 [XKQ99817.1]
GT35
  SC831_02630 [XKR01165.1]
GT51
  SC831_06820 [XKQ99948.1]
  SC831_05370 [XKR01655.1]
GT111
  SC831_00690 [XKR00837.1]
GT113
  SC831_00555 [XKR00811.1]
  SC831_00665 [XKR00832.1]
  SC831_00660 [XKR00831.1]
  SC831_06100 [XKQ99818.1]
GT119
  SC831_03590 [XKR01318.1]
  SC831_04020 [XKR01399.1]
GT125
  SC831_00670 [XKR00833.1]
  SC831_00645 [XKR00828.1]
CE7
  SC831_01065 [XKR00906.1]
CE9
  SC831_01870 (NagA) [XKR01035.1]
CBM34+GH13
  SC831_10130 [XKR00526.1]
  SC831_10140 [XKR00528.1]
CBM48+GH13
  SC831_02610 (GlgB) [XKR01161.1]
CBM50
  SC831_02130 [XKR01084.1]
  SC831_02315 [XKR01121.1]
  SC831_02275 [XKR01113.1]
CBM50+CBM50+CBM50
  SC831_10125 [XKR00525.1]